Pathway: Nicotinate and nicotinamide metabolism - Microvirga ossetica
KEGG pathway moc00760
Organism: Microvirga ossetica (Prokaryotes > Bacteria > Alphaproteobacteria > Microvirga)
The steps and any description are KEGG's general ones. This genome's genes are matched to them by orthology.
Class: Metabolism > Metabolism of cofactors and vitamins

[NAD biosynthesis, aspartate => quinolinate => NAD (module M00115, complete in this genome)]
Step 1: L-Aspartate => Iminoaspartate. L-Aspartate + Oxygen <=> Iminoaspartate + Hydrogen peroxide (R00481, EC 1.4.3.16). Catalysed by L-aspartate oxidase: BB934_43625.
Step 2: Iminoaspartate => Quinolinate. Quinolinate + 2 H2O + Orthophosphate <=> Iminoaspartate + Glycerone phosphate (R04292, EC 2.5.1.72). Catalysed by quinolinate synthase: BB934_43630, BB934_39495.
Step 3: Quinolinate => Nicotinate D-ribonucleotide. Nicotinate D-ribonucleotide + Diphosphate + CO2 <=> Quinolinate + 5-Phospho-alpha-D-ribose 1-diphosphate (R03348, EC 2.4.2.19). Catalysed by nicotinate-nucleotide pyrophosphorylase (carboxylating): BB934_43620.
Step 4: Nicotinate D-ribonucleotide <=> Deamino-NAD+. ATP + Nicotinate D-ribonucleotide <=> Diphosphate + Deamino-NAD+ (R03005, EC 2.7.7.18). Catalysed by nicotinate-nucleotide adenylyltransferase: BB934_09725.
Step 5: Deamino-NAD+ => NAD+. ATP + Deamino-NAD+ + Ammonia <=> AMP + Diphosphate + NAD+ (R00189, EC 6.3.1.5). Catalysed by NAD+ synthase: BB934_04140.

[Further reactions]
- Nicotinate => 6-Hydroxynicotinate. Nicotinate + H2O + 2 Ferricytochrome <=> 6-Hydroxynicotinate + 2 Ferrocytochrome + 2 H+ (R09473, EC 1.17.2.1). Catalysed by nicotinate dehydrogenase subunit A: BB934_38760; nicotinate dehydrogenase subunit B: BB934_38765.
- Maleic acid <=> Fumarate (R01087, EC 5.2.1.1). Catalysed by maleate isomerase: BB934_42480.
- Succinate semialdehyde => Succinate. Succinate semialdehyde + NAD+ + H2O <=> Succinate + NADH + H+ (R00713, EC 1.2.1.16). Catalysed by succinate-semialdehyde dehydrogenase / glutarate-semialdehyde dehydrogenase: BB934_02675, gabD (BB934_10065), gabD (BB934_42060), gabD (BB934_17895).
- Succinate semialdehyde => Succinate. Succinate semialdehyde + NADP+ + H2O <=> Succinate + NADPH + H+ (R00714, EC 1.2.1.16, 1.2.1.79). Catalysed by succinate-semialdehyde dehydrogenase / glutarate-semialdehyde dehydrogenase: BB934_02675, gabD.
- Nicotinate D-ribonucleotide <=> Nicotinate. Nicotinate D-ribonucleotide + Diphosphate + ADP + Orthophosphate <=> Nicotinate + 5-Phospho-alpha-D-ribose 1-diphosphate + ATP + H2O + H+ (R01724, EC 6.3.4.21). Catalysed by nicotinate phosphoribosyltransferase: BB934_17945.
- Nicotinate D-ribonucleotide => Nicotinate D-ribonucleoside. Nicotinate D-ribonucleotide + H2O <=> Nicotinate D-ribonucleoside + Orthophosphate (R03346, EC 3.1.3.5). Catalysed by 5'/3'-nucleotidase: BB934_23475; 5'-nucleotidase / UDP-sugar diphosphatase: BB934_09130.
- Nicotinate D-ribonucleoside <=> Nicotinate. Nicotinate D-ribonucleoside + Orthophosphate <=> Nicotinate + alpha-D-Ribose 1-phosphate + H+ (R02295, EC 2.4.2.1). Catalysed by purine-nucleoside phosphorylase: BB934_17390.
- Deamino-NAD+ => Nicotinate D-ribonucleotide. Deamino-NAD+ + H2O <=> AMP + Nicotinate D-ribonucleotide (R03004, EC 3.6.1.22, 3.6.1.9). Catalysed by NAD+ diphosphatase: BB934_17520; nucleoside triphosphate diphosphatase: BB934_00020.
- NAD+ => Nicotinamide D-ribonucleotide. NAD+ + H2O <=> AMP + Nicotinamide D-ribonucleotide (R00103, EC 3.6.1.22, 3.6.1.9). Catalysed by NAD+ diphosphatase: BB934_17520; nucleoside triphosphate diphosphatase: BB934_00020.
- Nicotinamide D-ribonucleotide <=> NAD+. ATP + Nicotinamide D-ribonucleotide <=> Diphosphate + NAD+ (R00137, EC 2.7.7.18). Catalysed by nicotinate-nucleotide adenylyltransferase: BB934_09725.
- NAD+ => NADP+. ATP + NAD+ <=> ADP + NADP+ (R00104, EC 2.7.1.23). Catalysed by NAD+ kinase: BB934_20765.
- NAD+ => Nicotinamide. NAD+ + Histone N6-acetyl-L-lysine + H2O <=> Nicotinamide + Histone-L-lysine + O-Acetyl-ADP-ribose + H+ (R10633, EC 2.3.1.286). Catalysed by NAD-dependent protein deacetylase/lipoamidase: BB934_03975, BB934_01140.
- NAD+ => Nicotinamide. NAD+ + Protein N6-acetyl-L-lysine + H2O <=> Nicotinamide + Protein lysine + O-Acetyl-ADP-ribose + H+ (R10634, EC 2.3.1.286). Catalysed by NAD-dependent protein deacetylase/lipoamidase: BB934_03975, BB934_01140.
- NAD+ <=> NADP+. NADPH + NAD+ + H+ <=> NADP+ + NADH + H+ (R13176, EC 7.1.1.1). Catalysed by proton-translocating NAD(P)+ transhydrogenase subunit alpha: BB934_41610, BB934_31885, BB934_36955, BB934_08930, BB934_08935; proton-translocating NAD(P)+ transhydrogenase subunit beta: pntB (BB934_41605), pntB (BB934_31880), pntB (BB934_36960), BB934_08925.
- Nicotinamide D-ribonucleotide => Nicotinate D-ribonucleotide. Nicotinamide D-ribonucleotide + H2O <=> Nicotinate D-ribonucleotide + Ammonia (R02322, EC 3.5.1.42). Catalysed by nicotinamide-nucleotide amidase: BB934_27385.
- Nicotinamide D-ribonucleotide => Nicotinamide-beta-riboside. Nicotinamide D-ribonucleotide + H2O <=> Nicotinamide-beta-riboside + Orthophosphate (R02323, EC 3.1.3.5). Catalysed by 5'/3'-nucleotidase: BB934_23475; 5'-nucleotidase / UDP-sugar diphosphatase: BB934_09130.
- Nicotinamide-beta-riboside <=> Nicotinamide. Nicotinamide-beta-riboside + Orthophosphate <=> Nicotinamide + alpha-D-Ribose 1-phosphate (R02294, EC 2.4.2.1). Catalysed by purine-nucleoside phosphorylase: BB934_17390.

[Modules complete in this genome]
- NAD biosynthesis, aspartate => quinolinate => NAD (M00115)
